A KEGG organism pathway
Organism: Salmo trutta (river trout) (Eukaryotes > Animals > Fishes > other Teleostei)
Projected from a reference pathway through KEGG orthologs, so not all of it need apply to this organism.

Reaction sequence 1
Step 1: Choline => Betaine aldehyde. Choline + Acceptor <=> Betaine aldehyde + Reduced acceptor (R01025, EC 1.1.99.1). Catalysed by choline dehydrogenase: chdh (115166218).
Step 2: Betaine aldehyde => Betaine. Betaine aldehyde + NAD+ + H2O <=> Betaine + NADH + 2 H+ (R02565, EC 1.2.1.8). Catalysed by aldehyde dehydrogenase family 7 member A1: aldh7a1 (115160058). Alternatively: Betaine aldehyde + NADP+ + H2O <=> Betaine + NADPH + 2 H+ (R02566, EC 1.2.1.8). Catalysed by aldehyde dehydrogenase family 7 member A1: aldh7a1.

Reaction sequence 2
Step 1: Glycine + Lipoylprotein <=> [Protein]-S8-aminomethyldihydrolipoyllysine + CO2 (R03425, EC 1.4.4.2). Catalysed by glycine cleavage system P protein (glycine dehydrogenase): 115164750, 115199889.
Step 2: [Protein]-S8-aminomethyldihydrolipoyllysine + Tetrahydrofolate <=> Dihydrolipoylprotein + 5,10-Methylenetetrahydrofolate + Ammonia (R04125, EC 2.1.2.10). Catalysed by glycine cleavage system T protein (aminomethyltransferase): amt (115168309).
Step 3: Dihydrolipoylprotein => Lipoylprotein. Dihydrolipoylprotein + NAD+ <=> Lipoylprotein + NADH + H+ (R03815, EC 1.8.1.4). Catalysed by dihydrolipoyl dehydrogenase: 115192726, 115197019.
Step 4: From the substrate of step 2: Glycine + Tetrahydrofolate => Ammonia + 5,10-Methylenetetrahydrofolate. Glycine + Tetrahydrofolate + NAD+ <=> 5,10-Methylenetetrahydrofolate + Ammonia + CO2 + NADH + H+ (R01221, EC 1.4.1.27). Catalysed by glycine cleavage system P protein (glycine dehydrogenase): 115164750, 115199889; dihydrolipoyl dehydrogenase: 115192726, 115197019; glycine cleavage system T protein (aminomethyltransferase): amt; glycine cleavage system H protein: 115152055, 115167273, 115196704, gcshb (115203069).

Reaction sequence 3
Step 1: Betaine => N,N-Dimethylglycine. Betaine + L-Homocysteine <=> N,N-Dimethylglycine + L-Methionine (R02821, EC 2.1.1.5). Catalysed by betaine-homocysteine S-methyltransferase: bhmt (115159735), 115203928.
Step 2: N,N-Dimethylglycine => Sarcosine. N,N-Dimethylglycine + Tetrahydrofolate + Electron-transferring flavoprotein <=> Sarcosine + 5,10-Methylenetetrahydrofolate + Reduced electron-transferring flavoprotein (R01565, EC 1.5.8.4). Catalysed by dimethylglycine dehydrogenase: dmgdh (115159734).
Step 3: Sarcosine => Glycine. Sarcosine + Tetrahydrofolate + Electron-transferring flavoprotein <=> Glycine + 5,10-Methylenetetrahydrofolate + Reduced electron-transferring flavoprotein (R00611, EC 1.5.8.3). Catalysed by sarcosine dehydrogenase: sardh (115159137).

Reaction sequence 4
Step 1: L-Serine + L-Homocysteine => L-Cystathionine. L-Serine + L-Homocysteine <=> L-Cystathionine + H2O (R01290, EC 4.2.1.22). Catalysed by cystathionine beta-synthase: 115156315, 115161215, 115180906, 115182132.
Step 2: L-Cystathionine <=> L-Cysteine. L-Cystathionine + H2O <=> L-Cysteine + Ammonia + 2-Oxobutanoate (R01001, EC 4.4.1.1). Catalysed by cystathionine gamma-lyase: 115151722, 115158134.

Reaction sequence 5
Step 1: L-Arginine => Guanidinoacetate. L-Arginine + Glycine <=> L-Ornithine + Guanidinoacetate (R00565, EC 2.1.4.1). Catalysed by glycine amidinotransferase: gatm (115166756), 115182351.
Step 2: Guanidinoacetate => Creatine. S-Adenosyl-L-methionine + Guanidinoacetate <=> S-Adenosyl-L-homocysteine + Creatine (R01883, EC 2.1.1.2). Catalysed by guanidinoacetate N-methyltransferase: gamt (115151701), 115158120.
Step 3: Creatine => Phosphocreatine. ATP + Creatine <=> ADP + Phosphocreatine (R01881, EC 2.7.3.2). Catalysed by creatine kinase: 115149279, ckb (115172503), 115175104, 115192842; creatine kinase M-type: 115148649, ckmb (115163196), 115206139.
Step 4: Phosphocreatine => Creatinine. Phosphocreatine <=> Creatinine + Orthophosphate (R07420). Non-enzymatic.

Reaction sequence 6 (genes listed for only part of it)
Step 1: 3-Phospho-D-glycerate <=> 3-Phosphonooxypyruvate. 3-Phospho-D-glycerate + NAD+ <=> 3-Phosphonooxypyruvate + NADH + H+ (R01513, EC 1.1.1.95). Catalysed by D-3-phosphoglycerate dehydrogenase / 2-oxoglutarate reductase: 115156035, 115160744.
Step 2: 3-Phosphonooxypyruvate <=> O-Phospho-L-serine. O-Phospho-L-serine + 2-Oxoglutarate <=> 3-Phosphonooxypyruvate + L-Glutamate (R04173, EC 2.6.1.52). Catalysed by phosphoserine aminotransferase: psat1 (115200666).
Step 3: O-Phospho-L-serine => L-Serine. Reaction R00582. No gene is listed for this step.

Further reactions
- Sarcosine => Glycine. Sarcosine + H2O + Oxygen <=> Glycine + Formaldehyde + Hydrogen peroxide (R00610, EC 1.5.3.1). Catalysed by sarcosine oxidase / L-pipecolate oxidase: pipox (115206471).
- Glycine <=> L-Serine. 5,10-Methylenetetrahydrofolate + Glycine + H2O <=> Tetrahydrofolate + L-Serine (R00945, EC 2.1.2.1). Catalysed by glycine hydroxymethyltransferase: 115188902, 115188904, shmt2 (115207343).
- L-Serine => Pyruvate. L-Serine <=> Pyruvate + Ammonia (R00220, EC 4.3.1.17, 4.3.1.19). Catalysed by L-serine/L-threonine ammonia-lyase: 115164497, sdsl (115172388), 115200144.
- Glycine => Glyoxylate. Glycine + H2O + Oxygen <=> Glyoxylate + Ammonia + Hydrogen peroxide (R00366, EC 1.4.3.3). Catalysed by D-amino-acid oxidase: dao (115200217).
- Glycine <=> Sarcosine. S-Adenosyl-L-methionine + Glycine <=> S-Adenosyl-L-homocysteine + Sarcosine (R00367, EC 2.1.1.20). Catalysed by glycine N-methyltransferase: gnmt (115202816).
- Glycine <=> L-2-Amino-3-oxobutanoic acid. Acetyl-CoA + Glycine <=> CoA + L-2-Amino-3-oxobutanoic acid (R00371, EC 2.3.1.29). Catalysed by glycine C-acetyltransferase: gcat (115201686).
- Aminoacetone => Methylglyoxal. Aminoacetone + H2O + Oxygen <=> Methylglyoxal + Ammonia + Hydrogen peroxide (R02529, EC 1.4.3.21, 1.4.3.4). Catalysed by monoamine oxidase: 115155917, si:ch211-127i16.2 (115159490), 115161306; primary-amine oxidase: 115171260, 115199550.
- Glycine <=> Glyoxylate. Glycine + 2-Oxoglutarate <=> Glyoxylate + L-Glutamate (R00372, EC 2.6.1.44). Catalysed by alanine-glyoxylate transaminase / (R)-3-amino-2-methylpropionate-pyruvate transaminase: agxt2 (115149465); alanine-glyoxylate transaminase / serine-glyoxylate transaminase / serine-pyruvate transaminase: agxta (115151468), agxtb (115156690).
- Glycine => 5-Aminolevulinate. Succinyl-CoA + Glycine <=> 5-Aminolevulinate + CoA + CO2 (R00830, EC 2.3.1.37). Catalysed by 5-aminolevulinate synthase: alas2 (115166040), 115168389.
- L-Threonine => 2-Oxobutanoate. L-Threonine <=> 2-Oxobutanoate + Ammonia (R00996, EC 4.3.1.19). Catalysed by L-serine/L-threonine ammonia-lyase: 115164497, sdsl, 115200144.
- L-Serine <=> Hydroxypyruvate. L-Serine + Pyruvate <=> Hydroxypyruvate + L-Alanine (R00585, EC 2.6.1.51). Catalysed by alanine-glyoxylate transaminase / serine-glyoxylate transaminase / serine-pyruvate transaminase: agxta, agxtb.
- L-Serine <=> Glycine. L-Serine + Glyoxylate <=> Hydroxypyruvate + Glycine (R00588, EC 2.6.1.45). Catalysed by alanine-glyoxylate transaminase / serine-glyoxylate transaminase / serine-pyruvate transaminase: agxta, agxtb.
- D-Serine <=> Pyruvate. D-Serine <=> Pyruvate + Ammonia (R00221, EC 4.3.1.18). Catalysed by D-serine ammonia-lyase: zgc:162816 (115157675).
- L-Serine => L-Cysteine. L-Serine + Hydrogen sulfide <=> L-Cysteine + H2O (R00891, EC 4.2.1.22). Catalysed by cystathionine beta-synthase: 115156315, 115161215, 115180906, 115182132.
- D-Glycerate <=> Hydroxypyruvate. D-Glycerate + NAD+ <=> Hydroxypyruvate + NADH + H+ (R01388, EC 1.1.1.81). Catalysed by glyoxylate/hydroxypyruvate reductase: 115173400, 115189466, 115189468, 115205327.
- D-Glycerate <=> Hydroxypyruvate. D-Glycerate + NADP+ <=> Hydroxypyruvate + NADPH + H+ (R01392, EC 1.1.1.79, 1.1.1.81). Catalysed by glyoxylate/hydroxypyruvate reductase: 115173400, 115189466, 115189468, 115205327.
- D-Glycerate => 2-Phospho-D-glycerate. D-Glycerate + ATP <=> 2-Phospho-D-glycerate + ADP (R08572, EC 2.7.1.165). Catalysed by glycerate 2-kinase: glyctk (115207494).
- 2-Phospho-D-glycerate <=> 3-Phospho-D-glycerate (R01518, EC 5.4.2.11). Catalysed by 2,3-bisphosphoglycerate-dependent phosphoglycerate mutase: 115153403, 115159629, 115201569, 115204026; bisphosphoglycerate/phosphoglycerate mutase: bpgm (115152372), 115197620.

Name of this pathway: Glycine, serine and threonine metabolism - Salmo trutta (river trout)
KEGG pathway stru00260
Class: Metabolism > Amino acid metabolism

Modules complete in this genome
- Cysteine biosynthesis, homocysteine + serine => cysteine (M00338)
- Creatine pathway (M00047)
- Betaine biosynthesis, choline => betaine (M00555)
- Glycine cleavage system (M00621)
- Betaine metabolism, animals, betaine => glycine (M00974)
